Plant hormone signal transduction - Gossypium hirsutum (upland cotton) (part 3 of 3)
KEGG pathway ghi04075
Organism: Gossypium hirsutum (upland cotton) (Eukaryotes > Plants > Eudicots > Mallow family)
Derived from the reference map by orthology, which does not show that the pathway is active here.

[Genes]
  107908716: serine/threonine-protein kinase CTR1 isoform X1 [K14510; EC 2.7.11.1]
  107922105: serine/threonine-protein kinase CTR1 isoform X1 [K14510; EC 2.7.11.1]
  107889566: serine/threonine-protein kinase CTR1-like isoform X3 [K14510; EC 2.7.11.1]
  107936638: serine/threonine-protein kinase CTR1 [K14510; EC 2.7.11.1]
  107904191: serine/threonine-protein kinase CTR1 [K14510; EC 2.7.11.1]
  107922232: serine/threonine-protein kinase CTR1 [K14510; EC 2.7.11.1]
  107909273: serine/threonine-protein kinase CTR1 [K14510; EC 2.7.11.1]
  107891137: ethylene-insensitive protein 2 isoform X1 [K14513]
  107889595: ethylene-insensitive protein 2 [K14513]
  107936038: protein ETHYLENE INSENSITIVE 3 [K14514]
  107959324: LOW QUALITY PROTEIN: ETHYLENE INSENSITIVE 3-like 3 protein [K14514]
  107959050: protein ETHYLENE INSENSITIVE 3 [K14514]
  107962793: protein ETHYLENE INSENSITIVE 3-like [K14514]
  107906201: protein ETHYLENE INSENSITIVE 3 [K14514]
  107943086: protein ETHYLENE INSENSITIVE 3 [K14514]
  107950407: putative ETHYLENE INSENSITIVE 3-like 4 protein [K14514]
  107951693: putative ETHYLENE INSENSITIVE 3-like 4 protein [K14514]
  107963044: ETHYLENE INSENSITIVE 3-like 3 protein [K14514]
  107906717: ETHYLENE INSENSITIVE 3-like 3 protein [K14514]
  107943177: protein ETHYLENE INSENSITIVE 3 [K14514]
  107945288: ETHYLENE INSENSITIVE 3-like 3 protein isoform X1 [K14514]
  107931022: protein ETHYLENE INSENSITIVE 3 [K14514]
  107889899: ETHYLENE INSENSITIVE 3-like 3 protein isoform X1 [K14514]
  107958707: EIN3-binding F-box protein 1-like [K14515]
  107893447: EIN3-binding F-box protein 1 [K14515]
  107907332: EIN3-binding F-box protein 1 [K14515]
  107961679: EIN3-binding F-box protein 1-like [K14515]
  107933186: EIN3-binding F-box protein 1-like [K14515]
  107953695: EIN3-binding F-box protein 2-like [K14515]
  107888412: EIN3-binding F-box protein 1-like [K14515]
  107906878: EIN3-binding F-box protein 1-like [K14515]
  107958952: EIN3-binding F-box protein 1-like [K14515]
  107909215: EIN3-binding F-box protein 1-like isoform X1 [K14515]
  107953781: EIN3-binding F-box protein 1-like [K14515]
  107918564: EIN3-binding F-box protein 1-like [K14515]
  107901610: EIN3-binding F-box protein 1-like isoform X1 [K14515]
  121219996: EIN3-binding F-box protein 1-like [K14515]
  107955442: ethylene-response factor C3-like [K14516]
  107896054: ethylene-responsive transcription factor 1B-like [K14516]
  107918860: ethylene-responsive transcription factor 1B-like [K14516]
  107936230: ethylene-response factor C3-like [K14516]
  107942596: ethylene-response factor C3-like [K14516]
  107956729: ethylene-response factor C3-like [K14516]
  107904124: ethylene-response factor C3-like [K14516]
  107919773: ethylene-response factor C3-like [K14516]
  107926798: ethylene-response factor C3-like [K14516]
  107926801: ethylene-response factor C3-like [K14516]
  107926802: ethylene-response factor C3-like [K14516]
  107943370: ethylene-response factor C3 [K14516]
  107956352: ethylene-response factor C3-like [K14516]
  107956847: ethylene-response factor C3-like [K14516]
  107956881: ethylene-response factor C3-like [K14516]
  107904633: ethylene-response factor C3-like [K14516]
  107904638: ethylene-response factor C3-like [K14516]
  107923059: ethylene-response factor C3-like [K14516]
  107961339: ethylene-response factor C3-like [K14516]
  107956047: ethylene-response factor C3-like [K14516]
  107893200: ethylene-responsive transcription factor 1B-like [K14516]
  107894434: ethylene-response factor C3-like [K14516]
  107923119: ethylene-responsive transcription factor 1B-like [K14516]
  121220232: ethylene-response factor C3-like [K14516]
  107915847: ethylene-responsive transcription factor 1B-like [K14516]
  107949187: BRASSINOSTEROID INSENSITIVE 1-associated receptor kinase 1 isoform X2 [K13416; EC 2.7.10.1, 2.7.11.1]
  107899575: BRASSINOSTEROID INSENSITIVE 1-associated receptor kinase 1-like precursor [K13416; EC 2.7.10.1, 2.7.11.1]
  107894629: BRASSINOSTEROID INSENSITIVE 1-associated receptor kinase 1-like [K13416; EC 2.7.10.1, 2.7.11.1]
  107893994: BRASSINOSTEROID INSENSITIVE 1-associated receptor kinase 1 [K13416; EC 2.7.10.1, 2.7.11.1]
  107940746: BRASSINOSTEROID INSENSITIVE 1-associated receptor kinase 1-like precursor [K13416; EC 2.7.10.1, 2.7.11.1]
  107919766: BRASSINOSTEROID INSENSITIVE 1-associated receptor kinase 1-like precursor [K13416; EC 2.7.10.1, 2.7.11.1]
  107919768: BRASSINOSTEROID INSENSITIVE 1-associated receptor kinase 1-like precursor [K13416; EC 2.7.10.1, 2.7.11.1]
  107898915: BRASSINOSTEROID INSENSITIVE 1-associated receptor kinase 1-like precursor [K13416; EC 2.7.10.1, 2.7.11.1]
  107898916: BRASSINOSTEROID INSENSITIVE 1-associated receptor kinase 1-like [K13416; EC 2.7.10.1, 2.7.11.1]
  107899559: protein BRASSINOSTEROID INSENSITIVE 1-like [K13415; EC 2.7.10.1, 2.7.11.1]
  107922051: protein BRASSINOSTEROID INSENSITIVE 1-like [K13415; EC 2.7.10.1, 2.7.11.1]
  107950600: protein BRASSINOSTEROID INSENSITIVE 1-like [K13415; EC 2.7.10.1, 2.7.11.1]
  107890835: protein BRASSINOSTEROID INSENSITIVE 1-like [K13415; EC 2.7.10.1, 2.7.11.1]
  107910843: protein BRASSINOSTEROID INSENSITIVE 1-like [K13415; EC 2.7.10.1, 2.7.11.1]
  121210267: protein BRASSINOSTEROID INSENSITIVE 1-like [K13415; EC 2.7.10.1, 2.7.11.1]
  107917087: BRI1 kinase inhibitor 1-like [K14499]
  107917144: BRI1 kinase inhibitor 1-like [K14499]
  107958111: BRI1 kinase inhibitor 1-like [K14499]
  107905559: BRI1 kinase inhibitor 1-like [K14499]
  107940302: BRI1 kinase inhibitor 1-like [K14499]
  121218166: BRI1 kinase inhibitor 1-like [K14499]
  107905658: serine/threonine-protein kinase BSK1 isoform X1 [K14500; EC 2.7.11.1]
  107894106: serine/threonine-protein kinase BSK7-like isoform X1 [K14500; EC 2.7.11.1]
  107890685: serine/threonine-protein kinase BSK8-like [K14500; EC 2.7.11.1]
  107896481: serine/threonine-protein kinase BSK8 [K14500; EC 2.7.11.1]
  107945092: serine/threonine-protein kinase BSK1-like [K14500; EC 2.7.11.1]
  107920367: serine/threonine-protein kinase BSK1 isoform X1 [K14500; EC 2.7.11.1]
  107931875: serine/threonine-protein kinase BSK1 [K14500; EC 2.7.11.1]
  107910692: LOW QUALITY PROTEIN: serine/threonine-protein kinase BSK1 [K14500; EC 2.7.11.1]
  107942341: serine/threonine-protein kinase BSK2 isoform X1 [K14500; EC 2.7.11.1]
  107934645: serine/threonine-protein kinase BSK2 isoform X1 [K14500; EC 2.7.11.1]
  107947028: serine/threonine-protein kinase BSK7-like isoform X1 [K14500; EC 2.7.11.1]
  107952050: serine/threonine-protein kinase BSK1 [K14500; EC 2.7.11.1]
  107923506: serine/threonine-protein kinase BSK3 [K14500; EC 2.7.11.1]
  107922370: serine/threonine-protein kinase BSK1 isoform X1 [K14500; EC 2.7.11.1]
  121202849: serine/threonine-protein kinase BSK1-like [K14500; EC 2.7.11.1]
  121210898: serine/threonine-protein kinase BSK3-like [K14500; EC 2.7.11.1]
  107889023: shaggy-related protein kinase eta [K14502; EC 2.7.11.1]
  107889025: shaggy-related protein kinase eta [K14502; EC 2.7.11.1]
  107891764: shaggy-related protein kinase eta isoform X1 [K14502; EC 2.7.11.1]
  107891765: shaggy-related protein kinase eta [K14502; EC 2.7.11.1]
  107960235: shaggy-related protein kinase eta [K14502; EC 2.7.11.1]
  121218688: shaggy-related protein kinase eta-like [K14502; EC 2.7.11.1]
  107904946: protein BRASSINAZOLE-RESISTANT 1 [K14503]
  107886311: protein BRASSINAZOLE-RESISTANT 1 [K14503]
  107960396: protein BRASSINAZOLE-RESISTANT 1 [K14503]
  107910168: protein BRASSINAZOLE-RESISTANT 1 [K14503]
  107905402: protein BRASSINAZOLE-RESISTANT 1 [K14503]
  107957567: protein BRASSINAZOLE-RESISTANT 1 [K14503]
  107910690: xyloglucan endotransglucosylase/hydrolase protein 22-like [K14504; EC 2.4.1.207]
  107914731: xyloglucan endotransglucosylase/hydrolase protein 22 [K14504; EC 2.4.1.207]
  107918645: xyloglucan endotransglucosylase/hydrolase protein 22-like [K14504; EC 2.4.1.207]
  107919247: LOW QUALITY PROTEIN: xyloglucan endotransglucosylase/hydrolase protein 22 [K14504; EC 2.4.1.207]
  107920669: probable xyloglucan endotransglucosylase/hydrolase protein 23 [K14504; EC 2.4.1.207]
  107950558: xyloglucan endotransglucosylase/hydrolase protein 22 [K14504; EC 2.4.1.207]
  107960336: xyloglucan endotransglucosylase/hydrolase protein 22 [K14504; EC 2.4.1.207]
  107892234: xyloglucan endotransglucosylase/hydrolase protein 22 [K14504; EC 2.4.1.207]
  107926263: xyloglucan endotransglucosylase/hydrolase protein 22 [K14504; EC 2.4.1.207]
  107926340: xyloglucan endotransglucosylase/hydrolase protein 22 [K14504; EC 2.4.1.207]
  121212394: probable xyloglucan endotransglucosylase/hydrolase protein 23 [K14504; EC 2.4.1.207]
  107941404: xyloglucan endotransglucosylase/hydrolase protein 22 [K14504; EC 2.4.1.207]
  107919852: xyloglucan endotransglucosylase/hydrolase protein 22 [K14504; EC 2.4.1.207]
  107926262: xyloglucan endotransglucosylase/hydrolase protein 22 [K14504; EC 2.4.1.207]
  107932545: cyclin-D3-3 isoform X1 [K14505]
  107921272: cyclin-D3-3 [K14505]
  107934998: cyclin-D3-3 [K14505]
  107951038: cyclin-D3-1 isoform X2 [K14505]
  107910726: cyclin-D3-1 isoform X2 [K14505]
  107931636: cyclin-D3-2 [K14505]
  107914329: cyclin-D3-3 isoform X1 [K14505]
  107945140: cyclin-D3-1 [K14505]
  107905604: cyclin-D3-1 [K14505]
  107908885: cyclin-D3-1 isoform X1 [K14505]
  107958154: cyclin-D3-1 [K14505]
  107932943: cyclin-D3-3-like [K14505]
  107894295: cyclin-D3-1 [K14505]
  107916980: cyclin-D3-3 [K14505]
  107945348: cyclin-D3-3 [K14505]
  121215967: cyclin-D3-1-like [K14505]
  121208278: cyclin-D3-3-like isoform X1 [K14505]
  107900937: jasmonoyl--L-amino acid synthetase JAR4 isoform X1 [K14506; EC 6.3.2.52]
  107909787: jasmonoyl--L-amino acid synthetase JAR4-like isoform X1 [K14506; EC 6.3.2.52]
  107909788: jasmonoyl--L-amino acid synthetase JAR4-like [K14506; EC 6.3.2.52]
  107923326: jasmonoyl--L-amino acid synthetase JAR4-like [K14506; EC 6.3.2.52]
  107933526: jasmonoyl--L-amino acid synthetase JAR4 [K14506; EC 6.3.2.52]
  107923052: jasmonoyl--L-amino acid synthetase JAR4-like isoform X1 [K14506; EC 6.3.2.52]
  107952940: jasmonoyl--L-amino acid synthetase JAR4 [K14506; EC 6.3.2.52]
  107954506: jasmonoyl--L-amino acid synthetase JAR4-like [K14506; EC 6.3.2.52]
  107951469: coronatine-insensitive protein 1 [K13463]
  107910429: coronatine-insensitive protein 1-like [K13463]
  107955160: coronatine-insensitive protein 1 [K13463]
  107935475: coronatine-insensitive protein 1 [K13463]
  107955293: coronatine-insensitive protein 1-like [K13463]
  107938458: protein TIFY 9 [K13464]
  107906059: LOW QUALITY PROTEIN: protein TIFY 11B [K13464]
  107933043: protein TIFY 9 [K13464]
  107909525: protein TIFY 9 [K13464]
  107901045: protein TIFY 10A [K13464]
  107951092: protein TIFY 10A [K13464]
  107958809: protein TIFY 3B-like [K13464]
  107959940: protein TIFY 6B [K13464]
  107903950: protein TIFY 6B isoform X1 [K13464]
  107932795: protein TIFY 10A [K13464]
  107897415: protein TIFY 11B [K13464]
  107958369: LOW QUALITY PROTEIN: protein TIFY 11B [K13464]
  107916413: protein TIFY 11B [K13464]
  107922624: protein TIFY 6B isoform X1 [K13464]
  107893725: protein TIFY 6B-like isoform X1 [K13464]
  107907061: protein TIFY 3B [K13464]
  107929923: protein TIFY 3 [K13464]
  107907089: protein TIFY 10B [K13464]
  121220826: protein TIFY 9-like [K13464]
  121229232: protein TIFY 10A-like [K13464]
  121231961: protein TIFY 3-like [K13464]
  121204779: protein TIFY 10A-like [K13464]
  107890614: transcription factor MYC2 [K13422]
  107942873: transcription factor MYC2 [K13422]
  107947206: transcription factor MYC1 [K13422]
  107911642: transcription factor MYC2-like [K13422]
  107935172: transcription factor MYC2-like [K13422]
  107939772: transcription factor MYC2-like [K13422]
  107950166: transcription factor MYC2 [K13422]
  107912227: transcription factor MYC2-like [K13422]
  107946750: transcription factor MYC2 [K13422]
  107946831: transcription factor MYC2 [K13422]
  107933572: transcription factor MYC2-like [K13422]
  107945892: transcription factor MYC2-like [K13422]
  107914915: transcription factor MYC2-like [K13422]
  107919950: transcription factor MYC2-like [K13422]
  121210908: transcription factor bHLH14-like [K13422]
  107921109: BTB/POZ domain and ankyrin repeat-containing protein NOOT2-like [K14508]
  107889382: BTB/POZ domain and ankyrin repeat-containing protein NOOT2-like isoform X1 [K14508]
  107932804: regulatory protein NPR1-like [K14508]
  107897478: BTB/POZ domain and ankyrin repeat-containing protein NPR1 [K14508]
  107891351: BTB/POZ domain and ankyrin repeat-containing protein NOOT2-like isoform X1 [K14508]
  107916443: BTB/POZ domain and ankyrin repeat-containing protein NPR1 isoform X1 [K14508]
  107888467: BTB/POZ domain and ankyrin repeat-containing protein NPR1-like isoform X1 [K14508]
  107891749: BTB/POZ domain and ankyrin repeat-containing protein NPR1 [K14508]
  107939029: BTB/POZ domain and ankyrin repeat-containing protein NPR1-like [K14508]
  107940188: BTB/POZ domain and ankyrin repeat-containing protein NPR1 [K14508]
  121220834: BTB/POZ domain and ankyrin repeat-containing protein NPR1-like [K14508]
  107921236: bZIP transcription factor TGA10-like isoform X1 [K14431]
  107922496: transcription factor TGA7-like [K14431]
  107959366: transcription factor TGA9 isoform X1 [K14431]
  107925901: transcription factor TGA2.3 [K14431]
  107911491: transcription factor TGA1-like isoform X3 [K14431]
  107925897: transcription factor TGA7 isoform X1 [K14431]
  107951428: transcription factor TGA3-like isoform X1 [K14431]
  107962463: transcription factor TGA7 [K14431]
  107932380: transcription factor TGA2.3-like isoform X1 [K14431]
  107897516: transcription factor TGA4-like isoform X1 [K14431]
  107926061: transcription factor TGA4-like isoform X1 [K14431]
  107914381: transcription factor TGA4 [K14431]
  107889516: bZIP transcription factor TGA10 isoform X1 [K14431]
  107891267: bZIP transcription factor TGA10 isoform X1 [K14431]
  107896363: transcription factor TGA2 isoform X1 [K14431]
  107945517: transcription factor TGA4 isoform X1 [K14431]
  107915275: transcription factor TGA2 isoform X1 [K14431]
  107944815: bZIP transcription factor TGA10-like isoform X1 [K14431]
  107953264: transcription factor TGA9 isoform X1 [K14431]
  107935542: transcription factor TGA2-like isoform X3 [K14431]
  107935543: transcription factor TGAL1 [K14431]
  107891518: transcription factor TGA9 isoform X1 [K14431]
  107910586: transcription factor TGA3 isoform X1 [K14431]
  107916564: transcription factor TGA7 [K14431]
  107951654: transcription factor TGA1-like isoform X5 [K14431]
  107954138: transcription factor TGA9 isoform X1 [K14431]
  107889170: transcription factor TGA9-like [K14431]
  107918591: transcription factor TGA2.3 isoform X1 [K14431]
  107946436: transcription factor TGA2.3-like isoform X2 [K14431]
  107943557: transcription factor TGA9-like isoform X1 [K14431]
  107918827: transcription factor TGA2.3-like isoform X1 [K14431]
  121209487: transcription factor TGA2.3-like [K14431]
  121212136: transcription factor TGAL1-like [K14431]
  107925418: basic form of pathogenesis-related protein 1-like [K13449]
  107947413: pathogenesis-related protein 1-like [K13449]
  107890298: pathogenesis-related protein 1-like [K13449]
  107899771: pathogenesis-related protein 1-like [K13449]
  107921823: basic form of pathogenesis-related protein 1-like [K13449]
  107921901: basic form of pathogenesis-related protein 1-like [K13449]
  107925405: basic form of pathogenesis-related protein 1-like [K13449]
  107930025: pathogenesis-related protein 1B-like [K13449]
  107932227: pathogenesis-related protein 1-like [K13449]
  121210816: phytosulfokines-like [K27627]
  107899125: phytosulfokines [K27627]
  107934748: phytosulfokines-like [K27627]
  107956852: phytosulfokines 3-like [K27627]
  107932546: phytosulfokines 3 [K27627]
  107930566: phytosulfokines-like [K27627]
  107936566: phytosulfokines-like [K27627]
  107956525: putative phytosulfokines 6 [K27627]
  121224622: phytosulfokines-like [K27627]
  107887403: phytosulfokines [K27627]
  107947596: phytosulfokines 3-like [K27627]
  121212236: phytosulfokines-like [K27627]
  107913315: phytosulfokines 3 [K27627]
  107933486: phytosulfokines 3-like [K27627]
  107948797: putative phytosulfokines 6 isoform X1 [K27627]
  107940929: phytosulfokines-like [K27627]
  107905361: putative phytosulfokines 6 [K27627]
  107912787: putative phytosulfokines 6 isoform X1 [K27627]
  107956648: putative phytosulfokines 6 [K27627]
  107942122: putative phytosulfokines 6 [K27627]
  107938331: phytosulfokines-like [K27627]
  107947442: phytosulfokines 3-like [K27627]
  121225696: phytosulfokines 3-like [K27627]
  107909981: LOW QUALITY PROTEIN: phytosulfokine receptor 1-like [K27625; EC 2.7.11.1, 4.6.1.2]
  107887465: phytosulfokine receptor 1-like [K27625; EC 2.7.11.1, 4.6.1.2]
  107917887: phytosulfokine receptor 2 [K27626; EC 2.7.11.1]
  107952094: phytosulfokine receptor 2-like [K27626; EC 2.7.11.1]
  107948674: phytosulfokine receptor 2-like [K27626; EC 2.7.11.1]
  107903611: phytosulfokine receptor 2-like [K27626; EC 2.7.11.1]
  107902292: calmodulin-like isoform X1 [K02183]
  107934864: probable calcium-binding protein CML46 [K02183]
  107923643: calmodulin-like [K02183]
  107942094: calmodulin [K02183]
  107915087: calcium-binding protein CP1-like [K02183]
  107926352: calcium-binding protein CP1-like [K02183]
  107953131: calmodulin-7 [K02183]
  107937405: probable calcium-binding protein CML46 [K02183]
  107937406: probable calcium-binding protein CML46 [K02183]
  107940778: calmodulin [K02183]
  107949054: calmodulin [K02183]
  107959245: calmodulin-7 [K02183]
  107960357: probable calcium-binding protein CML46 [K02183]
  107898047: probable calcium-binding protein CML46 [K02183]
  107902047: calmodulin-7 [K02183]
  107930979: calmodulin [K02183]
  107896600: calcium-binding protein CP1-like [K02183]
  107890452: probable calcium-binding protein CML46 [K02183]
  107915312: calmodulin-like protein 8 isoform X1 [K02183]
  107911812: probable calcium-binding protein CML46 [K02183]
  107947617: probable calcium-binding protein CML45 [K02183]
  107922917: probable calcium-binding protein CML46 [K02183]
  107923286: calmodulin-like [K02183]
  107888591: probable calcium-binding protein CML46 [K02183]
  121217646: calmodulin-7-like [K02183]
  121219438: calmodulin-7 [K02183]
  121203603: calmodulin-7 [K02183]
  121204830: calmodulin-like [K02183]
  121206403: calcium-binding protein CP1-like [K02183]
  121211258: calmodulin-like [K02183]
  107904878: calcium-dependent protein kinase 11 isoform X1 [K13412; EC 2.7.11.1]
  107918800: calcium-dependent protein kinase 26-like [K13412; EC 2.7.11.1]
  107920041: calcium-dependent protein kinase 33 [K13412; EC 2.7.11.1]
  107914259: calcium-dependent protein kinase 28-like [K13412; EC 2.7.11.1]
  107924393: calcium-dependent protein kinase 1-like [K13412; EC 2.7.11.1]
  107939453: calcium-dependent protein kinase 17-like [K13412; EC 2.7.11.1]
  107909452: LOW QUALITY PROTEIN: calcium-dependent protein kinase 28 [K13412; EC 2.7.11.1]
  107921635: calcium-dependent protein kinase 26-like [K13412; EC 2.7.11.1]
  107889332: calcium-dependent protein kinase 7 [K13412; EC 2.7.11.1]
  107903778: calcium-dependent protein kinase 24-like isoform X1 [K13412; EC 2.7.11.1]
  107903819: calcium-dependent protein kinase 24-like [K13412; EC 2.7.11.1]
  107945068: calcium-dependent protein kinase 17 [K13412; EC 2.7.11.1]
  107948518: LOW QUALITY PROTEIN: calcium-dependent protein kinase 20 [K13412; EC 2.7.11.1]
  107935385: calcium-dependent protein kinase 21 isoform X1 [K13412; EC 2.7.11.1]
  107945366: calcium-dependent protein kinase 32-like [K13412; EC 2.7.11.1]
  107921162: calcium-dependent protein kinase 26-like [K13412; EC 2.7.11.1]
  107938362: calcium-dependent protein kinase 34-like [K13412; EC 2.7.11.1]
  107920434: calcium-dependent protein kinase 26 isoform X1 [K13412; EC 2.7.11.1]
  107954291: calcium-dependent protein kinase 8-like [K13412; EC 2.7.11.1]
  107954319: calcium-dependent protein kinase 17-like [K13412; EC 2.7.11.1]
  107961177: calcium-dependent protein kinase 24-like [K13412; EC 2.7.11.1]
  107942972: calcium and calcium/calmodulin-dependent serine/threonine-protein kinase isoform X1 [K13412; EC 2.7.11.1]
  107936545: calcium-dependent protein kinase 28 [K13412; EC 2.7.11.1]
  107948592: calcium-dependent protein kinase 13 [K13412; EC 2.7.11.1]
  107912811: calcium-dependent protein kinase 28 [K13412; EC 2.7.11.1]
  107938101: calcium-dependent protein kinase 29-like [K13412; EC 2.7.11.1]
  107896275: calcium-dependent protein kinase 1-like [K13412; EC 2.7.11.1]
  107916813: calcium-dependent protein kinase 26 [K13412; EC 2.7.11.1]
  107925306: calcium-dependent protein kinase 21-like isoform X1 [K13412; EC 2.7.11.1]
  107953190: calcium-dependent protein kinase 17-like [K13412; EC 2.7.11.1]
  107890111: calcium-dependent protein kinase 26-like [K13412; EC 2.7.11.1]
  107903261: calcium-dependent protein kinase 34-like [K13412; EC 2.7.11.1]
  107904476: calcium-dependent protein kinase 1 [K13412; EC 2.7.11.1]
  107891295: calcium-dependent protein kinase 32 [K13412; EC 2.7.11.1]
  107915940: calcium-dependent protein kinase 24-like isoform X1 [K13412; EC 2.7.11.1]
  107899195: calcium-dependent protein kinase 20-like isoform X1 [K13412; EC 2.7.11.1]
  107897601: calcium-dependent protein kinase 28 [K13412; EC 2.7.11.1]
  107940828: calcium-dependent protein kinase 26 [K13412; EC 2.7.11.1]
  107943387: calcium-dependent protein kinase 33 [K13412; EC 2.7.11.1]
  107951565: calcium-dependent protein kinase 11-like [K13412; EC 2.7.11.1]
  107940503: calcium-dependent protein kinase 24-like [K13412; EC 2.7.11.1]
  107957476: calcium-dependent protein kinase 11 isoform X1 [K13412; EC 2.7.11.1]
  107903322: calcium-dependent protein kinase 9 [K13412; EC 2.7.11.1]
  107903365: calcium and calcium/calmodulin-dependent serine/threonine-protein kinase-like [K13412; EC 2.7.11.1]
  107898904: calcium-dependent protein kinase 26 [K13412; EC 2.7.11.1]
  107910503: calcium-dependent protein kinase 11-like [K13412; EC 2.7.11.1]
  107917802: calcium-dependent protein kinase 2 isoform X1 [K13412; EC 2.7.11.1]
  107912153: calcium-dependent protein kinase 10 [K13412; EC 2.7.11.1]
  107951965: calcium-dependent protein kinase 3-like isoform X1 [K13412; EC 2.7.11.1]
  107954463: calcium-dependent protein kinase 1 [K13412; EC 2.7.11.1]
  107908981: calcium-dependent protein kinase 26 [K13412; EC 2.7.11.1]
  107891408: calcium-dependent protein kinase 7 [K13412; EC 2.7.11.1]
  107892554: calcium-dependent protein kinase 17-like [K13412; EC 2.7.11.1]
  107943437: calcium-dependent protein kinase 34-like [K13412; EC 2.7.11.1]
  107899414: calcium-dependent protein kinase 1-like [K13412; EC 2.7.11.1]
  107894006: calcium-dependent protein kinase 4 [K13412; EC 2.7.11.1]
  107894007: calcium-dependent protein kinase 26 [K13412; EC 2.7.11.1]
  107912990: calcium-dependent protein kinase 28 isoform X1 [K13412; EC 2.7.11.1]
  107915714: calcium-dependent protein kinase 1-like [K13412; EC 2.7.11.1]
  107947067: calcium-dependent protein kinase 1 [K13412; EC 2.7.11.1]
  107905544: calcium-dependent protein kinase 29-like isoform X1 [K13412; EC 2.7.11.1]
  107927387: calcium-dependent protein kinase 24-like [K13412; EC 2.7.11.1]
  107960180: calcium-dependent protein kinase 33-like [K13412; EC 2.7.11.1]
  107899539: calcium-dependent protein kinase 13 [K13412; EC 2.7.11.1]
  121216275: calcium-dependent protein kinase SK5-like [K13412; EC 2.7.11.1]
  121216962: calcium-dependent protein kinase 33-like [K13412; EC 2.7.11.1]
  121218699: calcium-dependent protein kinase 21-like [K13412; EC 2.7.11.1]
  121220141: calcium-dependent protein kinase 34-like [K13412; EC 2.7.11.1]
  121225104: calcium-dependent protein kinase 2-like [K13412; EC 2.7.11.1]
  121228240: calcium-dependent protein kinase 26-like [K13412; EC 2.7.11.1]
  121229433: calcium-dependent protein kinase 29-like isoform X1 [K13412; EC 2.7.11.1]
  107890303: calcium-dependent protein kinase 17-like [K13412; EC 2.7.11.1]
  121202964: calcium-dependent protein kinase 10-like [K13412; EC 2.7.11.1]
  121206166: calcium-dependent protein kinase 32-like [K13412; EC 2.7.11.1]
  121211151: calcium-dependent protein kinase 1-like [K13412; EC 2.7.11.1]
  121213785: calcium-dependent protein kinase 32-like isoform X1 [K13412; EC 2.7.11.1]
  107937641: calcium-dependent protein kinase SK5 [K13412; EC 2.7.11.1]
  107934498: CDPK-related kinase 5-like [K13412; EC 2.7.11.1]
  107891389: CDPK-related kinase 7 isoform X1 [K13412; EC 2.7.11.1]
  107944406: CDPK-related protein kinase isoform X1 [K13412; EC 2.7.11.1]
  121209738: CDPK-related kinase 3 isoform X1 [K13412; EC 2.7.11.1]
  107909676: CDPK-related kinase 4 isoform X1 [K13412; EC 2.7.11.1]
  107889348: CDPK-related kinase 7 [K13412; EC 2.7.11.1]
  107912229: CDPK-related kinase 3 [K13412; EC 2.7.11.1]
  107927993: CDPK-related protein kinase isoform X1 [K13412; EC 2.7.11.1]
  107948907: CDPK-related kinase 4-like isoform X1 [K13412; EC 2.7.11.1]
  121210794: CDPK-related kinase 5-like [K13412; EC 2.7.11.1]
  107945410: CDPK-related kinase 5 isoform X1 [K13412; EC 2.7.11.1]
  107897804: CDPK-related kinase 5 [K13412; EC 2.7.11.1]
  107913204: CDPK-related kinase 5 isoform X1 [K13412; EC 2.7.11.1]
  107895357: glutamine synthetase nodule isozyme-like [K01915; EC 6.3.1.2]
  107890600: glutamine synthetase leaf isozyme, chloroplastic [K01915; EC 6.3.1.2]
  107898859: glutamine synthetase nodule isozyme-like [K01915; EC 6.3.1.2]
  107900114: glutamine synthetase nodule isozyme-like [K01915; EC 6.3.1.2]
  107954816: glutamine synthetase cytosolic isozyme 1 [K01915; EC 6.3.1.2]
  107918985: glutamine synthetase nodule isozyme-like [K01915; EC 6.3.1.2]
  107935182: glutamine synthetase leaf isozyme, chloroplastic [K01915; EC 6.3.1.2]
  107912890: glutamine synthetase nodule isozyme [K01915; EC 6.3.1.2]
  107947371: glutamine synthetase cytosolic isozyme 1 [K01915; EC 6.3.1.2]
  107927707: glutamine synthetase leaf isozyme, chloroplastic [K01915; EC 6.3.1.2]
  107928854: glutamine synthetase nodule isozyme-like isoform X1 [K01915; EC 6.3.1.2]
  107957078: glutamine synthetase leaf isozyme, chloroplastic [K01915; EC 6.3.1.2]
  107962250: glutamine synthetase cytosolic isozyme 1 [K01915; EC 6.3.1.2]
  121228224: glutamine synthetase nodule isozyme-like [K01915; EC 6.3.1.2]
  107917946: cyclic nucleotide-gated ion channel 17-like [K27629]
  107899752: cyclic nucleotide-gated ion channel 17-like [K27629]
  107955408: probable indole-3-pyruvate monooxygenase YUCCA8 [K11816; EC 1.14.13.168]
  107958764: indole-3-pyruvate monooxygenase YUCCA2-like isoform X1 [K11816; EC 1.14.13.168]
  107907217: indole-3-pyruvate monooxygenase YUCCA2-like isoform X1 [K11816; EC 1.14.13.168]
  107907300: probable indole-3-pyruvate monooxygenase YUCCA4 isoform X1 [K11816; EC 1.14.13.168]
  107899829: indole-3-pyruvate monooxygenase YUCCA6 isoform X1 [K11816; EC 1.14.13.168]
  107923724: probable indole-3-pyruvate monooxygenase YUCCA10 [K11816; EC 1.14.13.168]
  107961188: probable indole-3-pyruvate monooxygenase YUCCA3 [K11816; EC 1.14.13.168]
  107896155: probable indole-3-pyruvate monooxygenase YUCCA3 [K11816; EC 1.14.13.168]
  107923303: probable indole-3-pyruvate monooxygenase YUCCA8 [K11816; EC 1.14.13.168]
  107948990: probable indole-3-pyruvate monooxygenase YUCCA10 isoform X1 [K11816; EC 1.14.13.168]
  107901232: indole-3-pyruvate monooxygenase YUCCA2-like [K11816; EC 1.14.13.168]
  107913211: probable indole-3-pyruvate monooxygenase YUCCA10 [K11816; EC 1.14.13.168]
  107911224: probable indole-3-pyruvate monooxygenase YUCCA10 [K11816; EC 1.14.13.168]
  107923329: probable indole-3-pyruvate monooxygenase YUCCA8 [K11816; EC 1.14.13.168]
  107958894: indole-3-pyruvate monooxygenase YUCCA6-like [K11816; EC 1.14.13.168]
  107902934: probable indole-3-pyruvate monooxygenase YUCCA3 [K11816; EC 1.14.13.168]
  107955258: probable indole-3-pyruvate monooxygenase YUCCA8 [K11816; EC 1.14.13.168]
  107906942: indole-3-pyruvate monooxygenase YUCCA6-like [K11816; EC 1.14.13.168]
  107962678: indole-3-pyruvate monooxygenase YUCCA2-like [K11816; EC 1.14.13.168]
  107895586: probable indole-3-pyruvate monooxygenase YUCCA10 [K11816; EC 1.14.13.168]
  107947905: probable indole-3-pyruvate monooxygenase YUCCA10 [K11816; EC 1.14.13.168]
  107925754: probable indole-3-pyruvate monooxygenase YUCCA5 [K11816; EC 1.14.13.168]
  107901559: indole-3-pyruvate monooxygenase YUCCA6-like [K11816; EC 1.14.13.168]
  107916060: probable indole-3-pyruvate monooxygenase YUCCA3 [K11816; EC 1.14.13.168]
  107916077: probable indole-3-pyruvate monooxygenase YUCCA11 [K11816; EC 1.14.13.168]
  107954648: probable indole-3-pyruvate monooxygenase YUCCA8 [K11816; EC 1.14.13.168]
  121217425: probable indole-3-pyruvate monooxygenase YUCCA4 [K11816; EC 1.14.13.168]
  121218309: indole-3-pyruvate monooxygenase YUCCA6-like [K11816; EC 1.14.13.168]
  121219936: probable indole-3-pyruvate monooxygenase YUCCA5 [K11816; EC 1.14.13.168]
  107953828: indole-3-pyruvate monooxygenase YUCCA6-like [K11816; EC 1.14.13.168]
  121204573: probable indole-3-pyruvate monooxygenase YUCCA10 [K11816; EC 1.14.13.168]
  121204689: probable indole-3-pyruvate monooxygenase YUCCA5 [K11816; EC 1.14.13.168]
  107938268: U-box domain-containing protein 13-like isoform X1 [K27628; EC 2.3.2.27]
  107959104: U-box domain-containing protein 13 isoform X1 [K27628; EC 2.3.2.27]
  107906546: U-box domain-containing protein 13 isoform X1 [K27628; EC 2.3.2.27]
  107954147: U-box domain-containing protein 13 isoform X1 [K27628; EC 2.3.2.27]

[Compounds on the reference map, across all species]
Calcium cation; H+; Potassium cation; Zeatin; Salicylate; Gibberellin A1; 3',5'-Cyclic GMP; Indole-3-acetate; Dihydrozeatin; N6-(Delta2-Isopentenyl)-adenine; Abscisate; Ethylene; (-)-Jasmonic acid; Brassinolide; Gibberellin A4; (-)-Jasmonoyl-L-isoleucine

[Related pathways]
  Cysteine and methionine metabolism; Phenylalanine metabolism; Tryptophan metabolism; alpha-Linolenic acid metabolism; Monoterpenoid biosynthesis; Diterpenoid biosynthesis; Brassinosteroid biosynthesis; Carotenoid biosynthesis; Zeatin biosynthesis; Ubiquitin mediated proteolysis
